Organism: Edaphosphingomonas laterariae. Proteins placed by automatic annotation (unreviewed entries).

Member: ribonucleoside-diphosphate reductase (EC 1.17.4.1). Genes: SAMN06295912_106116 (A0A239EFI7), SAMN06295912_106118 (A0A239EHT3)
  a 2'-deoxyribonucleoside 5'-diphosphate + [thioredoxin]-disulfide + H2O = a ribonucleoside 5'-diphosphate + [thioredoxin]-dithiol [RHEA:23252]

Pathway: DNA replication (genetic information processing) in Edaphosphingomonas laterariae.
